D-ribose degradation in Pseudarthrobacter phenanthrenivorans Sphe3

Class: Carbohydrate metabolism. Proteins placed by automatic annotation (unreviewed entries).

Sub-pathway: D-ribose 5-phosphate from beta-D-ribopyranose
Step 2 of 2: ribokinase (EC 2.7.1.15). Genes: rbsK (Asphe3_10200, F0M3I5)
  D-ribose + ATP = D-ribose 5-phosphate + ADP + H(+) [RHEA:13697]
